Pathway: Quorum sensing - Nitrosococcus oceani
KEGG pathway noc02024
Organism: Nitrosococcus oceani (Prokaryotes > Bacteria > other Gammaproteobacteria > Nitrosococcus)
The steps and any description are KEGG's general ones. This genome's genes are matched to them by orthology.
Class: Cellular Processes > Cellular community - prokaryotes

## Interactions and regulation (reference wiring, genes placed by orthology)
  Noc_0783 [glrK] activates Noc_0785 [glrR] by phosphorylation.
  Noc_0954 [crp]/Noc_1061 [crp] induces expression of Noc_2424 [zur].

## Genes
  Noc_2590: RNA-binding protein Hfq [K03666]
  Noc_2494: anthranilate synthase, component I [K01657; EC 4.1.3.27]
  Noc_2495: anthranilate synthase, component II [K01658; EC 4.1.3.27]
  Noc_2177: Rhamnosyltransferase [K12990; EC 2.4.1.-]
  Noc_1491: 3-deoxy-D-arabinoheptulosonate-7-phosphate synthase [K01626; EC 2.5.1.54]
  Noc_0783: signal transduction histidine kinase [K07711; EC 2.7.13.3]
  Noc_0785: two component, sigma54 specific, transcriptional regulator, Fis family [K07715]
  Noc_0825: AMP-dependent synthetase and ligase [K01897; EC 6.2.1.3]
  Noc_0954: transcriptional regulatory protein, Crp family [K10914]
  Noc_1061: transcriptional regulatory protein, Crp family [K10914]
  Noc_2424: Ferric-uptake regulator [K09823]
  Noc_2025: 5-amino-6-(5-phosphoribosylamino)uracil reductase [K11752; EC 3.5.4.26, 1.1.1.193]
  Noc_1079: bifunctional deaminase-reductase-like protein [K11752; EC 3.5.4.26, 1.1.1.193]
  Noc_1344: extracellular solute-binding protein, family 5 [K02035]
  Noc_2770: extracellular solute-binding protein, family 5 [K02035]
  Noc_1768: extracellular solute-binding protein, family 5 [K02035]
  Noc_0933: ABC transporter, inner membrane subunit [K02033]
  Noc_2185: ABC transporter, inner membrane subunit [K02033]
  Noc_2771: ABC transporter, inner membrane subunit [K02033]
  Noc_2184: ABC transporter, inner membrane subunit [K02034]
  Noc_0934: ABC transporter, inner membrane subunit [K02034]
  Noc_2772: ABC transporter, inner membrane subunit [K02034]
  Noc_2773: ABC transporter, ATPase subunit [K02031]
  Noc_0936: Oligopeptide/dipeptide ABC transporter, ATPase subunit [K02031]
  Noc_3087: protein translocase subunit yidC [K03217]
  Noc_2337: protein translocase subunit secE/sec61 gamma [K03073]
  Noc_2305: protein translocase subunit secY/sec61 alpha [K03076]
  Noc_2351: protein translocase subunit yajC [K03210]
  Noc_1179: protein translocase subunit yajC [K03210]
  Noc_2851: protein translocase subunit secA [K03070; EC 7.4.2.8]
  Noc_1934: signal recognition particle-docking protein FtsY [K03110]
  Noc_0034: protein translocase subunit secB [K03071]
  Noc_2261: signal recognition particle subunit FFH/SRP54 (srp54) [K03106; EC 3.6.5.4]
